L-leucine degradation in Pan paniscus

Class: Amino-acid degradation. Proteins placed by automatic annotation (unreviewed entries).

Sub-pathway: (S)-3-hydroxy-3-methylglutaryl-CoA from 3-isovaleryl-CoA
Step 1 of 3: isovaleryl-CoA dehydrogenase (EC 1.3.8.4); short-chain acyl-CoA dehydrogenase (EC 1.3.8.1). Genes: ENSPPAG00000028892.1 (A0A2R9A279)
  3-methylbutanoyl-CoA + oxidized [electron-transfer flavoprotein] + H(+) = 3-methylbut-2-enoyl-CoA + reduced [electron-transfer flavoprotein] [RHEA:12276]
  hexanoyl-CoA + oxidized [electron-transfer flavoprotein] + H(+) = (2E)-hexenoyl-CoA + reduced [electron-transfer flavoprotein] [RHEA:43464]
  butanoyl-CoA + oxidized [electron-transfer flavoprotein] + H(+) = (2E)-butenoyl-CoA + reduced [electron-transfer flavoprotein] [RHEA:24004]
  pentanoyl-CoA + oxidized [electron-transfer flavoprotein] + H(+) = (2E)-pentenoyl-CoA + reduced [electron-transfer flavoprotein] [RHEA:43456]
Step 2 of 3: methylcrotonoyl-CoA carboxylase (EC 6.4.1.4). Genes: ENSPPAG00000044014.1 (A0A2R9CLU3)
  3-methylbut-2-enoyl-CoA + hydrogencarbonate + ATP = 3-methyl-(2E)-glutaconyl-CoA + ADP + phosphate + H(+) [RHEA:13589]
